Pathway: Pinene, camphor and geraniol degradation - Thermomicrobium roseum
KEGG pathway tro00907
Organism: Thermomicrobium roseum (Prokaryotes > Bacteria > Thermomicrobiota > Thermomicrobium)
Genes are placed on KEGG's reference pathway by orthology. The organism may not use every step.
Only part of this genome's gene assignments is listed here.
Class: Metabolism > Metabolism of terpenoids and polyketides

## Reactions
- 3-Hydroxy-3-(4-methylpent-3-en-1-yl)glutaryl-CoA => 7-Methyl-3-oxo-6-octenoyl-CoA. 3-Hydroxy-3-(4-methylpent-3-en-1-yl)glutaryl-CoA <=> 7-Methyl-3-oxo-6-octenoyl-CoA + Acetate (R08090, EC 4.1.3.4). Catalysed by hydroxymethylglutaryl-CoA lyase: trd_A0543.
